5-methoxycarbonylmethyl-2-thiouridine-tRNA biosynthesis in Fusarium austroafricanum

Class: tRNA modification. Proteins placed by automatic annotation (unreviewed entries).

Member: molybdopterin synthase sulfurtransferase (EC 2.8.1.11); molybdopterin-synthase adenylyltransferase (EC 2.7.7.80). Genes: uba4 (F53441_10398, A0A8H4K722)
  [molybdopterin-synthase sulfur-carrier protein]-C-terminal Gly-Gly-AMP + S-sulfanyl-L-cysteinyl-[cysteine desulfurase] + AH2 = [molybdopterin-synthase sulfur-carrier protein]-C-terminal-Gly-aminoethanethioate + L-cysteinyl-[cysteine desulfurase] + A + AMP + 2 H(+) [RHEA:48612]
  [molybdopterin-synthase sulfur-carrier protein]-C-terminal Gly-Gly + ATP + H(+) = [molybdopterin-synthase sulfur-carrier protein]-C-terminal Gly-Gly-AMP + diphosphate [RHEA:43616]
Member: tRNA carboxymethyluridine synthase (EC 2.3.1.311). Genes: F53441_5846 (A0A8H4KH74)
  uridine(34) in tRNA + acetyl-CoA + S-adenosyl-L-methionine + H2O = 5-(carboxymethyl)uridine(34) in tRNA + 5'-deoxyadenosine + L-methionine + CoA + 2 H(+) [RHEA:61020]
Other members. Genes: NCS6 (F53441_11954, A0A8H4K1Y1), F53441_8359 (A0A8H4KF87), F53441_7578 (A0A8H4KG32), F53441_3582 (A0A8H4KQL9), NCS2 (F53441_12023, A0A8H4NNB9), F53441_5615 (A0A8H4NU58), URM1 (F53441_7577, A0A8H4NXF8), F53441_4368 (A0A8H4NYW5)
